Quorum sensing - Methanolobus zinderi
KEGG pathway mzi02024
Organism: Methanolobus zinderi (Prokaryotes > Archaea > Methanobacteriota > Methanolobus)
The steps and any description are KEGG's general ones. This genome's genes are matched to them by orthology.
Only part of this genome's gene assignments is listed here.
Class: Cellular Processes > Cellular community - prokaryotes

[Genes]
* trpE (HWN40_12045): anthranilate synthase component I [K01657; EC 4.1.3.27]
* HWN40_12040: aminodeoxychorismate/anthranilate synthase component II [K01658; EC 4.1.3.27]
* HWN40_03560: ABC transporter substrate-binding protein [K01999]
* secY (HWN40_02960): preprotein translocase subunit SecY [K03076]
* ffh (HWN40_01720): signal recognition particle protein [K03106; EC 3.6.5.4]
* ftsY (HWN40_05030): fused signal recognition particle receptor [K03110]
